Organism: Oryza sativa japonica
Source: OryzaCyc PMN 17 (computationally predicted pathway/genome database)

Steps:
1. 3-methyl-2-oxobutanoate + a [BCAA dehydrogenase E2 protein] N6-lipoyl-L-lysine + H+ <=> an [apo BCAA dehydrogenase E2 protein] N6-S-[2-methylpropanoyl]dihydrolipoyl-L-lysine + CO2 (EC 1.2.4.4)
   enzyme: 3-methyl-2-oxobutanoate dehydrogenase (2-methylpropanoyl-transferring), encoded by Os03g0662000, Os12g0183100, Os01g0328700, Os07g0170100
   follows step 3
2. an [apo BCAA dehydrogenase E2 protein] N6-S-[2-methylpropanoyl]dihydrolipoyl-L-lysine + coenzyme A <=> isobutanoyl-CoA + an [apo BCAA dehydrogenase E2 protein] N6-dihydrolipoyl-L-lysine (EC 2.3.1.168)
   enzyme: dihydrolipoyllysine-residue (2-methylpropanoyl)transferase, encoded by Os01g0314100
3. an [apo BCAA dehydrogenase E2 protein] N6-dihydrolipoyl-L-lysine + NAD+ <=> a [BCAA dehydrogenase E2 protein] N6-lipoyl-L-lysine + NADH + H+ (EC 1.8.1.4)
   no enzyme is linked to this step in the database

Genes (5): Os03g0662000, Os12g0183100, Os01g0328700, Os07g0170100, Os01g0314100

This is the pathway 2-oxoisovalerate decarboxylation to isobutanoyl-CoA

Identifier: PWY-5046
Pathway class: Respiration
References: PMID 9655933, 12411477, 11752427, 12795594

Summary:
Supporting evidence for this pathway in Oryza sativa Japonica Group: This pathway is on the list of Common Viridiplantae Pathways (CVP) generated for the COMET project, which includes pathways that are thought to be present in all or most Viridiplantae species including algae. All UPP pathways are automatically imported into databases regardless of Pathologic predictions. Summary from MetaCyc: General Background 2-oxo acid dehydrogenase complexes convert 2-oxo acids to the corresponding acyl-CoA derivatives and produce NADH and CO2 in an irreversible reaction. Five members of this family are known at present, including the pyruvate dehydrogenase complex (PDHC), the 2-oxoglutarate dehydrogenase complex (OGDHC), the branched-chain α-keto acid dehydrogenase complex (BCDHC - this pathway), the glycine cleavage complex (GDHC), and the acetoin dehydrogenase complex (ADHC). They all function at strategic points in (usually aerobic) catabolic pathways and are subject to stringent control [PMID 9655933]. With the exception of GDHC, the 2-oxo acid dehydrogenase complexes share a common structure. They consist of three main components, namely a 2-oxo acid dehydrogenase (E1), a dihydrolipoamide acyltransferase (E2), and dihydrolipoamide dehydrogenase (E3). In Gram-positive bacteria and mitochondria, the E1 component is a heterodimer composed of two subunits, while in Gram-negative bacteria it is made of a single type of subunit. In all cases described so far, many copies of each subunit assemble to form the full complex. For example, the Escherichia coli pyruvate dehydrogenase comprises 24, 24, and 12 units of the E1, E2, and E3 components, respectively. The core of the complex is made of either 24 (Gram-negative bacteria) or 60 (mitochondria) E2 units, which contain the lipoyl active site in the form of lipoyllysine, as well as binding sites for the other two subunits. E1, which contains a thiamine pyrophosphate cofactor, catalyzes the binding of the 2-oxo acid to the lipoyl group of E2, which then transfers an acyl group (the nature of the acyl group depends on the particular enzyme) to coenzyme A, forming an acyl-CoA. During this transfer, the lipoyl group is reduced to dihydrolipoyl. E3 then transfers the protons to NAD, forming NADH and restoring the dihydrolipoyllysine group back to lipoyllysine.. Cryoelectron microscopy of PDHC from Geobacillus stearothermophilus [PMID 12411477] and ox kidney [PMID 11752427] has revealed that the E2 inner core is surrounded by an outer shell of E1 and E3 components, with the lipoyl domains confined to the annular space between them where they must make successive journeys between the three types of active sites (E1-E3), which are physically far apart [PMID 12795594]. About This Pathway In the pathway illustrated here 3-methyl-2-oxobutanoate, a transamination product of L-valine, is used as an example for the 2-oxo acid substrate of the branched-chain dehydrogenase complex (BCDHC). This reaction is summarized by the EC entry 1.2.1.25 3-methyl-2-oxobutanoate + coenzyme A + NAD+ => isobutanoyl-CoA + CO2 + NADH. BCDHC can also recognize 4-methyl-2-oxopentanoate and (3S)-3-methyl-2-oxopentanoate (which are the transamination products of L-leucine and L-isoleucine, respectively), and plays a key role in the degradation of L-valine, L-leucine, and L-isoleucine. Many Gram-positive bacteria, such as the bacilli, staphylococci, and streptomycetes, produce odd- and even-carbon-number branched-chain fatty acids (for example, in Bacillus subtilis 95% of the total fatty acids are branched [PMID 4392505, 1886522]). The most common starter molecules for branched-chain fatty acids biosynthesis are the products of the branched-chain 2-oxo acid dehydrogenase system (3-methylbutanoyl-CoA, isobutanoyl-CoA, and (2S)-2-methylbutanoyl-CoA) [PMID 3142877].
